Pyruvate metabolism in Flavobacterium johnsoniae UW101 UW101 ATCC 17061
Subsystem of EMBL GEMs Flavobacterium johnsoniae UW101 UW101 ATCC 17061, a genome-scale metabolic model of Flavobacterium johnsoniae UW101 UW101 ATCC 17061. It holds 9 reactions and 8 genes.
The model file names no subsystems; reactions are grouped by the subsystem or pathway that their identifiers have in BiGG, VMH, KEGG or MetaCyc, so a group may be only a fragment of its pathway.

- Acetate + ATP <-> Acetyl phosphate + ADP in the cytosol. Acetate kinase (EC 2.7.2.15), encoded by FJOH_RS18245 or WP_081432685.1.
- Acetyl-CoA + Phosphate <-> Acetyl phosphate + CoA in the cytosol. Phosphotransacetylase (EC 2.3.1.8), encoded by pta.
- Acetate + ATP + CoA -> Acetyl-CoA + AMP + Diphosphate in the cytosol. Acetyl-CoA synthetase (EC 6.2.1.1), encoded by acs.
- Acetol + H+ + NADPH -> (S)-Propane-1,2-diol + NADP+ in the cytosol. Aldose reductase (acetol), no gene assigned.
- FAD + L-Malate -> FADH2 + Oxaloacetate in the cytosol. (S)-Malate:(acceptor) oxidoreductase (EC 1.1.5.4), encoded by FJOH_RS13120.
- D-Lactate + NAD+ <-> H+ + NADH + Pyruvate in the cytosol. D-lactate dehydrogenase (EC 1.1.1.28), encoded by FJOH_RS09960.
- H+ + Pyruvate -> Acetaldehyde + CO2 in the cytosol. Pyruvate decarboxylase (EC 4.1.1.1), encoded by FJOH_RS19870.
- Acetaldehyde + H+ + NADH -> Ethanol + NAD+ in the cytosol. Alcohol dehydrogenase  reverse rxn  acetaldehyde   ethanol (EC 1.1.1.71), encoded by WP_052295205.1.
- Ethanol + NAD+ <-> Acetaldehyde + H+ + NADH in the cytosol. Alcohol dehydrogenase (ethanol) (EC 1.1.1.71), encoded by WP_052295205.1.

Genes: FJOH_RS18245, WP_081432685.1, acs, WP_052295205.1, FJOH_RS13120, FJOH_RS09960, pta, FJOH_RS19870